Lelliottia_amnigena_S4_bc4_testmultiplegenomes (TheMEMOLab/SalmonMicrobialGenomeAtlas_SMGA): Reactions with no subsystem (part 4 of 4)
Organism: Lelliottia amnigena
377 reactions and 297 genes.

reaction | equation | compartment | EC | gene rule | PMID
R_rxn08296: diacylglycerol kinase n C14 1 | ATP + 1,2-Diacyl-sn-glycerol (ditetradec-7-enoyl, n-C14:1) → ADP + 1,2-ditetradec-7-enoyl-sn-glycerol 3-phosphate | cytosol | 2.7.1.107 | Lelliottia_amnigena_S4_bc4__testmultiplegenomes.RAST.CDS.2671 | -
R_rxn08308: CDP diacylglycerol synthetase n C14 1 | CTP + 1,2-ditetradec-7-enoyl-sn-glycerol 3-phosphate → H+ + Diphosphate + CDP-1,2-ditetradec-7-enoylglycerol | cytosol | 2.7.7.41 | Lelliottia_amnigena_S4_bc4__testmultiplegenomes.RAST.CDS.3184 | -
R_rxn08201: CDP Diacylglycerol pyrophostatase n C14 1 | H2O + CDP-1,2-ditetradec-7-enoylglycerol → H+ + CMP + 1,2-ditetradec-7-enoyl-sn-glycerol 3-phosphate | cytosol | 3.6.1.26 | Lelliottia_amnigena_S4_bc4__testmultiplegenomes.RAST.CDS.2271 | -
R_rxn08297: diacylglycerol kinase n C16 0 | ATP + 1,2-Diacyl-sn-glycerol (dihexadecanoyl, n-C16:0) → ADP + 1,2-dihexadecanoyl-sn-glycerol 3-phosphate | cytosol | 2.7.1.107 | Lelliottia_amnigena_S4_bc4__testmultiplegenomes.RAST.CDS.2671 | -
R_rxn08309: CDP diacylglycerol synthetase n C16 0 | CTP + 1,2-dihexadecanoyl-sn-glycerol 3-phosphate → H+ + Diphosphate + CDP-1,2-dihexadecanoylglycerol | cytosol | 2.7.7.41 | Lelliottia_amnigena_S4_bc4__testmultiplegenomes.RAST.CDS.3184 | -
R_rxn08202: CDP Diacylglycerol pyrophostatase n C16 0 | H2O + CDP-1,2-dihexadecanoylglycerol → H+ + CMP + 1,2-dihexadecanoyl-sn-glycerol 3-phosphate | cytosol | 3.6.1.26 | Lelliottia_amnigena_S4_bc4__testmultiplegenomes.RAST.CDS.2271 | -
R_rxn08298: diacylglycerol kinase n C16 1 | ATP + 1,2-Diacyl-sn-glycerol (dihexadec-9-enoyl, n-C16:1) → ADP + 1,2-dihexadec-9-enoyl-sn-glycerol 3-phosphate | cytosol | 2.7.1.107 | Lelliottia_amnigena_S4_bc4__testmultiplegenomes.RAST.CDS.2671 | -
R_rxn08310: CDP diacylglycerol synthetase n C16 1 | CTP + 1,2-dihexadec-9-enoyl-sn-glycerol 3-phosphate → H+ + Diphosphate + CDP-1,2-dihexadec-9-enoylglycerol | cytosol | 2.7.7.41 | Lelliottia_amnigena_S4_bc4__testmultiplegenomes.RAST.CDS.3184 | -
R_rxn08203: CDP Diacylglycerol pyrophostatase n C16 1 | H2O + CDP-1,2-dihexadec-9-enoylglycerol → H+ + CMP + 1,2-dihexadec-9-enoyl-sn-glycerol 3-phosphate | cytosol | 3.6.1.26 | Lelliottia_amnigena_S4_bc4__testmultiplegenomes.RAST.CDS.2271 | -
R_rxn08299: diacylglycerol kinase n C18 0 | ATP + 1,2-Diacyl-sn-glycerol (dioctadecanoyl, n-C18:0) → ADP + 1,2-dioctadecanoyl-sn-glycerol 3-phosphate | cytosol | 2.7.1.107 | Lelliottia_amnigena_S4_bc4__testmultiplegenomes.RAST.CDS.2671 | -
R_rxn08311: CDP diacylglycerol synthetase n C18 0 | CTP + 1,2-dioctadecanoyl-sn-glycerol 3-phosphate → H+ + Diphosphate + CDP-1,2-dioctadecanoylglycerol | cytosol | 2.7.7.41 | Lelliottia_amnigena_S4_bc4__testmultiplegenomes.RAST.CDS.3184 | -
R_rxn08204: CDP Diacylglycerol pyrophostatase n C18 0 | H2O + CDP-1,2-dioctadecanoylglycerol → H+ + CMP + 1,2-dioctadecanoyl-sn-glycerol 3-phosphate | cytosol | 3.6.1.26 | Lelliottia_amnigena_S4_bc4__testmultiplegenomes.RAST.CDS.2271 | -
R_rxn08380: RXN0 382c | ATP + 1-deoxy-D-xylulose → H+ + ADP + 1-deoxy-D-xylulose 5-phosphate | cytosol | 2.7.1.- | Lelliottia_amnigena_S4_bc4__testmultiplegenomes.RAST.CDS.2567 | -
R_rxn08442: fatty acid CoA thioesterase tetradecenoate | H2O + Tetradecenoyl-CoA;(2E)-Tetradecenoyl-CoA → 2 H+ + CoA + Tetradecenoate (n-C14:1) | cytosol | - | Lelliottia_amnigena_S4_bc4__testmultiplegenomes.RAST.CDS.3351 | -
R_rxn08467: RXN 13418c | O2 + Reduced FMN + Isethionic acid → H2O + H+ + FMN + Sulfite + Glycolaldehyde | cytosol | 1.14.14.5 | Lelliottia_amnigena_S4_bc4__testmultiplegenomes.RAST.CDS.3856 | -
R_rxn08469: FMNH2 dependent monooxygenase ethanesulfonate | O2 + Reduced FMN + Ethanesulfonate → H2O + H+ + FMN + Acetaldehyde + Sulfite | cytosol | - | Lelliottia_amnigena_S4_bc4__testmultiplegenomes.RAST.CDS.3856 | -
R_rxn08470: FMNH2 dependent monooxygenase butanesulfonate | O2 + Reduced FMN + Butanesulfonate → H2O + H+ + FMN + Sulfite + Butanal | cytosol | 1.14.14.5 | Lelliottia_amnigena_S4_bc4__testmultiplegenomes.RAST.CDS.3856 | -
R_rxn08471: FMNH2 dependent monooxygenase sulfoacetate | O2 + Reduced FMN + Sulfoacetate → H2O + H+ + FMN + Glyoxylate + Sulfite | cytosol | - | Lelliottia_amnigena_S4_bc4__testmultiplegenomes.RAST.CDS.3856 | -
R_rxn23589: RXN 13329c | Ammonium + Glyoxylate → H2O + imogly | cytosol | - | unknown gene | -
R_rxn08502: enterobactin FeIII binding spontaneous | Enterochelin + Iron (Fe3+) → Fe-enterobactin | extracellular space | - | unknown gene | -
R_rxn08599: GDP mannose mannosyl hydrolase | H2O + GDP-D-mannose ⇌ GDP + D-Mannose | cytosol | - | Lelliottia_amnigena_S4_bc4__testmultiplegenomes.RAST.CDS.744 | -
R_rxn08667: Gp4G hydrolase | H2O + gppppg ⇌ 2 GDP | cytosol | - | Lelliottia_amnigena_S4_bc4__testmultiplegenomes.RAST.CDS.3058 | -
R_rxn08708: LPS heptose kinase I LPS core synthesis | ATP + Heptosyl-heptosyl-kdo2-lipidA → 4 H+ + ADP + Phospho-heptosyl-heptosyl-kdo2-lipidA | cytosol | - | unknown gene | -
R_rxn08712: heptosyltransferase III LPS core synthesis | ADP-L-glycero-D-manno-heptose + Phospho-heptosyl-heptosyl-kdo2-lipidA ⇌ ADP + Heptosyl-phospho-heptosyl-heptosyl-kdo2-lipidA | cytosol | - | Lelliottia_amnigena_S4_bc4__testmultiplegenomes.RAST.CDS.2520 | -
R_rxn08709: LPS heptose kinase II LPS core synthesis | ATP + Heptosyl-phospho-heptosyl-heptosyl-kdo2-lipidA → H+ + ADP + Phospho-heptosyl-phospho-heptosyl-heptosyl-kdo2-lipidA | cytosol | - | unknown gene | -
R_rxn08954: 3 deoxy D manno octulosonic acid transferase III LPS core biosynthesis | CMP-3-deoxy-D-manno-octulosonate + Phospho-heptosyl-phospho-heptosyl-heptosyl-kdo2-lipidA → H+ + CMP + Kdo-phospho-heptosyl-phospho-heptosyl-heptosyl-kdo2-lipidA | cytosol | - | unknown gene | -
R_rxn09225: rhamnosyltransferase I LPS core biosynthesis | 4 H+ + DTDP-L-rhamnose + Kdo-phospho-heptosyl-phospho-heptosyl-heptosyl-kdo2-lipidA → DTDP + Inner core oligosaccharide lipid A (E coli) | cytosol | - | unknown gene | -
R_rxn08618: glucosyltransferase I LPS core synthesis | UDPglucose + Inner core oligosaccharide lipid A (E coli) → 4 H+ + UDP + Glucosyl-inner core oligosaccharide lipid A | cytosol | - | unknown gene | -
R_rxn08583: galactosyltransferase I LPS core synthesis | UDPglucose + Glucosyl-inner core oligosaccharide lipid A → UDP + Galactosyl-glucosyl-inner core oligosaccharide lipid A | cytosol | - | unknown gene | -
R_rxn08619: glucosyltransferase II LPS core synthesis | UDPglucose + Galactosyl-glucosyl-inner core oligosaccharide lipid A → UDP + Glucosyl-galactosyl-glucosyl-inner core oligosaccharide lipid A | cytosol | - | unknown gene | -
R_rxn08620: glucosyltransferase III LPS core synthesis | UDPglucose + Glucosyl-galactosyl-glucosyl-inner core oligosaccharide lipid A → UDP + Glucosyl-glucosyl-galactosyl-glucosyl-inner core oligosaccharide lipid A | cytosol | - | unknown gene | -
R_rxn08713: heptosyltransferase IV LPS core synthesis | ADP-L-glycero-D-manno-heptose + Glucosyl-glucosyl-galactosyl-glucosyl-inner core oligosaccharide lipid A → ADP + Core oligosaccharide lipid A | cytosol | - | unknown gene | -
R_rxn08792: lactate oxidation | L-Lactate + Ubiquinone-8 → Pyruvate + Ubiquinol-8 | cytosol | 1.1.2.3 | Lelliottia_amnigena_S4_bc4__testmultiplegenomes.RAST.CDS.4568 or Lelliottia_amnigena_S4_bc4__testmultiplegenomes.RAST.CDS.2537 | -
R_rxn08819: Lysophospholipase L2 2 acylglycerophosphotidate n C14 1 | H2O + 2-tetradec-7-enoyl-sn-glycerol 3-phosphate → 2 H+ + Glycerol 3-phosphate + Tetradecenoate (n-C14:1) | cytosol | 3.1.1.5 | Lelliottia_amnigena_S4_bc4__testmultiplegenomes.RAST.CDS.2182 | -
R_rxn08840: Lysophospholipase L2 2 acylglycerophosphoethanolamine n C14 1 | H2O + 2-Acyl-sn-glycero-3-phosphoethanolamine (n-C14:1) → H+ + Sn-Glycero-3-phosphoethanolamine + Tetradecenoate (n-C14:1) | cytosol | 3.1.1.5 | Lelliottia_amnigena_S4_bc4__testmultiplegenomes.RAST.CDS.2182 | -
R_rxn08847: Lysophospholipase L2 2 acylglycerophosphoglycerol n C14 1 | H2O + 2-Acyl-sn-glycero-3-phosphoglycerol (n-C14:1) → H+ + Tetradecenoate (n-C14:1) + Glycerophosphoglycerol | cytosol | 3.1.1.5 | Lelliottia_amnigena_S4_bc4__testmultiplegenomes.RAST.CDS.2182 | -
R_rxn08898: murein D D endopeptidase murein4px4px4p periplasm | H2O + Three disacharide linked murein units (tetrapeptide crosslinked tetrapeptide (A2pm->D-ala) & tetrapeptide corsslinked tetrapeptide (A2pm->D-ala)) (middle of chain) ⇌ Three disacharide linked murein units (tetrapeptide crosslinked tetrapeptide (A2pm->D-ala), one uncrosslinked tetrapaptide) (middle of chain) | cytosol | - | Lelliottia_amnigena_S4_bc4__testmultiplegenomes.RAST.CDS.705 or Lelliottia_amnigena_S4_bc4__testmultiplegenomes.RAST.CDS.3749 or Lelliottia_amnigena_S4_bc4__testmultiplegenomes.RAST.CDS.704 or Lelliottia_amnigena_S4_bc4__testmultiplegenomes.RAST.CDS.3577 or Lelliottia_amnigena_S4_bc4__testmultiplegenomes.RAST.CDS.1791 | -
R_rxn09012: RXN0 5074c | H2O + XTP → H+ + Phosphate + XDP | cytosol | 3.6.1.-, 3.6.1.15 | Lelliottia_amnigena_S4_bc4__testmultiplegenomes.RAST.CDS.3014 | -
R_rxn09014: RXN0 5107c | H2O + DTTP → 2 H+ + Diphosphate + DTMP | cytosol | 3.6.1.- | Lelliottia_amnigena_S4_bc4__testmultiplegenomes.RAST.CDS.1390 | -
R_rxn09176: polyphosphate kinase | ATP + Phosphate ⇌ ADP + Diphosphate | cytosol | 2.7.4.1 | Lelliottia_amnigena_S4_bc4__testmultiplegenomes.RAST.CDS.1081 | -
R_rxn09240: Sulfate adenyltransferase | ATP + H2O + GTP + Sulfate → H+ + Phosphate + Diphosphate + GDP + Adenosine 5'-phosphosulfate | cytosol | - | Lelliottia_amnigena_S4_bc4__testmultiplegenomes.RAST.CDS.1376 and Lelliottia_amnigena_S4_bc4__testmultiplegenomes.RAST.CDS.1377 | -
R_rxn09265: Spermidine acetyltransferase N8 | Acetyl-CoA + Spermidine → H+ + CoA + N8-Acetylspermidine | cytosol | 2.3.1.57 | Lelliottia_amnigena_S4_bc4__testmultiplegenomes.RAST.CDS.4471 | -
R_rxn09992: 6 phospho beta glucosidase | H2O + salc6p → D-Glucose 6-phosphate + 2 Hydroxymethyl phenol | cytosol | - | Lelliottia_amnigena_S4_bc4__testmultiplegenomes.RAST.CDS.837 or Lelliottia_amnigena_S4_bc4__testmultiplegenomes.RAST.CDS.2177 or Lelliottia_amnigena_S4_bc4__testmultiplegenomes.RAST.CDS.3722 or Lelliottia_amnigena_S4_bc4__testmultiplegenomes.RAST.CDS.2431 or Lelliottia_amnigena_S4_bc4__testmultiplegenomes.RAST.CDS.1077 or Lelliottia_amnigena_S4_bc4__testmultiplegenomes.RAST.CDS.1339 or Lelliottia_amnigena_S4_bc4__testmultiplegenomes.RAST.CDS.1487 | -
R_rxn10060: NAD kinase dTTP | NAD+ + DTTP → H+ + NADP+ + DTDP | cytosol | 2.7.1.23 | Lelliottia_amnigena_S4_bc4__testmultiplegenomes.RAST.CDS.1190 | -
R_rxn10126: succinate dehyrdogenase | FADH2 + Ubiquinone-8 → H+ + FAD + Ubiquinol-8 | cytosol | - | Lelliottia_amnigena_S4_bc4__testmultiplegenomes.RAST.CDS.3636 or Lelliottia_amnigena_S4_bc4__testmultiplegenomes.RAST.CDS.3637 | -
R_rxn10253: isoheptadecanoyl Diacylglycerol kinase | ATP + 12dihdglyc ⇌ ADP + pai17 | cytosol | 2.7.1.107 | Lelliottia_amnigena_S4_bc4__testmultiplegenomes.RAST.CDS.2671 | -
R_rxn10220: isoheptadecanoyl phosphatidate cytidylyltransferase | CTP + pai17 → H+ + Diphosphate + cdpdihpdecg | cytosol | 2.7.7.41 | Lelliottia_amnigena_S4_bc4__testmultiplegenomes.RAST.CDS.3184 | -
R_rxn10254: anteisoheptadecanoyl Diacylglycerol kinase | ATP + 12daihdglyc ⇌ ADP + paai17 | cytosol | 2.7.1.107 | Lelliottia_amnigena_S4_bc4__testmultiplegenomes.RAST.CDS.2671 | -
R_rxn10221: anteisoheptadecanoyl phosphatidate cytidylyltransferase | CTP + paai17 → H+ + Diphosphate + cdpdaihpdecg | cytosol | 2.7.7.41 | Lelliottia_amnigena_S4_bc4__testmultiplegenomes.RAST.CDS.3184 | -
R_rxn10255: isotetradecanoyl Diacylglycerol kinase | ATP + 12ditdglyc ⇌ ADP + pai14 | cytosol | 2.7.1.107 | Lelliottia_amnigena_S4_bc4__testmultiplegenomes.RAST.CDS.2671 | -
R_rxn10222: isotetradecanoyl phosphatidate cytidylyltransferase | CTP + pai14 → H+ + Diphosphate + cdpditdecg | cytosol | 2.7.7.41 | Lelliottia_amnigena_S4_bc4__testmultiplegenomes.RAST.CDS.3184 | -
R_rxn10256: isopentadecanoyl Diacylglycerol kinase | ATP + 12dipdglyc ⇌ ADP + pai15 | cytosol | 2.7.1.107 | Lelliottia_amnigena_S4_bc4__testmultiplegenomes.RAST.CDS.2671 | -
R_rxn10223: isopentadecanoyl phosphatidate cytidylyltransferase | CTP + pai15 → H+ + Diphosphate + cdpdipdecg | cytosol | 2.7.7.41 | Lelliottia_amnigena_S4_bc4__testmultiplegenomes.RAST.CDS.3184 | -
R_rxn10257: anteisopentadecanoyl Diacylglycerol kinase | ATP + 12daipdglyc ⇌ ADP + paai15 | cytosol | 2.7.1.107 | Lelliottia_amnigena_S4_bc4__testmultiplegenomes.RAST.CDS.2671 | -
R_rxn10224: anteisopentadecanoyl phosphatidate cytidylyltransferase | CTP + paai15 → H+ + Diphosphate + cdpdaipdecg | cytosol | 2.7.7.41 | Lelliottia_amnigena_S4_bc4__testmultiplegenomes.RAST.CDS.3184 | -
R_rxn10258: isohexadecanoyl Diacylglycerol kinase | ATP + 12dixdglyc → ADP + pai16 | cytosol | 2.7.1.107 | Lelliottia_amnigena_S4_bc4__testmultiplegenomes.RAST.CDS.2671 | -
R_rxn10225: isohexadecanoyl phosphatidate cytidylyltransferase | CTP + pai16 → H+ + Diphosphate + cdpdihdecg | cytosol | 2.7.7.41 | Lelliottia_amnigena_S4_bc4__testmultiplegenomes.RAST.CDS.3184 | -
R_rxn10307: palmitoyl lipoteichoic acid synthesis n24 linked N acetylglucosamine substituted | 24 UDP-N-acetyl-D-glucosamine + palmtca1 ⇌ 24 UDP + palmtcaacgam | cytosol | 2.7.8.- | Lelliottia_amnigena_S4_bc4__testmultiplegenomes.RAST.CDS.2214 or Lelliottia_amnigena_S4_bc4__testmultiplegenomes.RAST.CDS.2215 | -
R_rxn10308: myristoyl lipoteichoic acid synthesis n24 linked N acetylglucosamine substituted | 24 UDP-N-acetyl-D-glucosamine + myrstca1 ⇌ 24 UDP + myrstcaacgam | cytosol | 2.7.8.- | Lelliottia_amnigena_S4_bc4__testmultiplegenomes.RAST.CDS.2214 or Lelliottia_amnigena_S4_bc4__testmultiplegenomes.RAST.CDS.2215 | -
R_rxn10309: stearoyl lipoteichoic acid synthesis n24 linked N acetylglucosamine substituted | 24 UDP-N-acetyl-D-glucosamine + sttca1 ⇌ 24 UDP + sttcaacgam | cytosol | 2.7.8.- | Lelliottia_amnigena_S4_bc4__testmultiplegenomes.RAST.CDS.2214 or Lelliottia_amnigena_S4_bc4__testmultiplegenomes.RAST.CDS.2215 | -
R_rxn10312: isotetradecanoyl lipoteichoic acid synthesis n24 linked N acetylglucosamine substituted | 24 UDP-N-acetyl-D-glucosamine + i14tca1 ⇌ 24 UDP + i14tcaacgam | cytosol | 2.7.8.- | Lelliottia_amnigena_S4_bc4__testmultiplegenomes.RAST.CDS.2214 or Lelliottia_amnigena_S4_bc4__testmultiplegenomes.RAST.CDS.2215 | -
R_rxn10313: isopentadecanoyl lipoteichoic acid synthesis n24 linked N acetylglucosamine substituted | 24 UDP-N-acetyl-D-glucosamine + i15tca1 ⇌ 24 UDP + i15tcaacgam | cytosol | 2.7.8.- | Lelliottia_amnigena_S4_bc4__testmultiplegenomes.RAST.CDS.2215 or Lelliottia_amnigena_S4_bc4__testmultiplegenomes.RAST.CDS.2214 | -
R_rxn10314: anteisopentadecanoyl lipoteichoic acid synthesis n24 linked N acetylglucosamine substituted | 24 UDP-N-acetyl-D-glucosamine + ai15tca1 ⇌ 24 UDP + ai15tcaacgam | cytosol | 2.7.8.- | Lelliottia_amnigena_S4_bc4__testmultiplegenomes.RAST.CDS.2215 or Lelliottia_amnigena_S4_bc4__testmultiplegenomes.RAST.CDS.2214 | -
R_rxn10315: isohexadecanoyl lipoteichoic acid synthesis n24 linked N acetylglucosamine substituted | 24 UDP-N-acetyl-D-glucosamine + i16tca1 ⇌ 24 UDP + i16tcaacgam | cytosol | 2.7.8.- | Lelliottia_amnigena_S4_bc4__testmultiplegenomes.RAST.CDS.2215 or Lelliottia_amnigena_S4_bc4__testmultiplegenomes.RAST.CDS.2214 | -
R_rxn11663: 4 phosphonooxythreonine NAD oxidoreductase | NAD+ + O-Phospho-4-hydroxy-L-threonine → CO2 + NADH + 3a2opp | cytosol | 1.1.1.262 | Lelliottia_amnigena_S4_bc4__testmultiplegenomes.RAST.CDS.3061 | -
R_rxn11944: Methyltransferase | S-Adenosyl-L-methionine + thglu → H+ + S-Adenosyl-L-homocysteine + 5mthglu | cytosol | 2.1.1.- | Lelliottia_amnigena_S4_bc4__testmultiplegenomes.RAST.CDS.118 or Lelliottia_amnigena_S4_bc4__testmultiplegenomes.RAST.CDS.2179 | -
R_rxn12206: malonate carboxy lyase biotin independentbiotin dependent | H+ + Malonate; propanedioate → CO2 + Acetate | cytosol | 4.1.1.88, 4.1.1.89 | Lelliottia_amnigena_S4_bc4__testmultiplegenomes.RAST.CDS.1967 or Lelliottia_amnigena_S4_bc4__testmultiplegenomes.RAST.CDS.1970 or Lelliottia_amnigena_S4_bc4__testmultiplegenomes.RAST.CDS.1968 or Lelliottia_amnigena_S4_bc4__testmultiplegenomes.RAST.CDS.1966 | -
R_rxn12638: methionyl aminopeptidase | H2O + Glycylproline → Glycine + L-Proline | cytosol | - | (Lelliottia_amnigena_S4_bc4__testmultiplegenomes.RAST.CDS.3901 or Lelliottia_amnigena_S4_bc4__testmultiplegenomes.RAST.CDS.3177) or Lelliottia_amnigena_S4_bc4__testmultiplegenomes.RAST.CDS.3739 or Lelliottia_amnigena_S4_bc4__testmultiplegenomes.RAST.CDS.3853 or (Lelliottia_amnigena_S4_bc4__testmultiplegenomes.RAST.CDS.1073 or Lelliottia_amnigena_S4_bc4__testmultiplegenomes.RAST.CDS.1826) or Lelliottia_amnigena_S4_bc4__testmultiplegenomes.RAST.CDS.3739 or Lelliottia_amnigena_S4_bc4__testmultiplegenomes.RAST.CDS.1110 | -
R_rxn13741: proline oxidase | L-Proline + Ubiquinone-8 → H+ + 1-Pyrroline-5-carboxylate + Ubiquinol-8 | cytosol | 1.5.1.2 | Lelliottia_amnigena_S4_bc4__testmultiplegenomes.RAST.CDS.3937 | -
R_rxn12643: RXN0 6979c | H2O + L alaninylleucine → L-Alanine + L-Leucine | cytosol | 3.4.13.18 | (Lelliottia_amnigena_S4_bc4__testmultiplegenomes.RAST.CDS.3901 or Lelliottia_amnigena_S4_bc4__testmultiplegenomes.RAST.CDS.3177) or Lelliottia_amnigena_S4_bc4__testmultiplegenomes.RAST.CDS.3739 or Lelliottia_amnigena_S4_bc4__testmultiplegenomes.RAST.CDS.3853 or (Lelliottia_amnigena_S4_bc4__testmultiplegenomes.RAST.CDS.1826 or Lelliottia_amnigena_S4_bc4__testmultiplegenomes.RAST.CDS.1073) or Lelliottia_amnigena_S4_bc4__testmultiplegenomes.RAST.CDS.3739 or Lelliottia_amnigena_S4_bc4__testmultiplegenomes.RAST.CDS.1110 | -
R_rxn13782: Protein biosynthesis | → proteinsynth | cytosol | - | (Lelliottia_amnigena_S4_bc4__testmultiplegenomes.RAST.CDS.3588 and Lelliottia_amnigena_S4_bc4__testmultiplegenomes.RAST.CDS.1920 and Lelliottia_amnigena_S4_bc4__testmultiplegenomes.RAST.CDS.2612 and Lelliottia_amnigena_S4_bc4__testmultiplegenomes.RAST.CDS.1925 and Lelliottia_amnigena_S4_bc4__testmultiplegenomes.RAST.CDS.3420 and Lelliottia_amnigena_S4_bc4__testmultiplegenomes.RAST.CDS.1843 and Lelliottia_amnigena_S4_bc4__testmultiplegenomes.RAST.CDS.1922 and Lelliottia_amnigena_S4_bc4__testmultiplegenomes.RAST.CDS.1673 and Lelliottia_amnigena_S4_bc4__testmultiplegenomes.RAST.CDS.1797 and Lelliottia_amnigena_S4_bc4__testmultiplegenomes.RAST.CDS.2613 and Lelliottia_amnigena_S4_bc4__testmultiplegenomes.RAST.CDS.464 and Lelliottia_amnigena_S4_bc4__testmultiplegenomes.RAST.CDS.3851 and (Lelliottia_amnigena_S4_bc4__testmultiplegenomes.RAST.CDS.2943 or Lelliottia_amnigena_S4_bc4__testmultiplegenomes.RAST.CDS.1990) and Lelliottia_amnigena_S4_bc4__testmultiplegenomes.RAST.CDS.1938 and Lelliottia_amnigena_S4_bc4__testmultiplegenomes.RAST.CDS.1923 and Lelliottia_amnigena_S4_bc4__testmultiplegenomes.RAST.CDS.1939 and Lelliottia_amnigena_S4_bc4__testmultiplegenomes.RAST.CDS.4263 and Lelliottia_amnigena_S4_bc4__testmultiplegenomes.RAST.CDS.4149 and (Lelliottia_amnigena_S4_bc4__testmultiplegenomes.RAST.CDS.1936 or Lelliottia_amnigena_S4_bc4__testmultiplegenomes.RAST.CDS.1937) and Lelliottia_amnigena_S4_bc4__testmultiplegenomes.RAST.CDS.2811 and Lelliottia_amnigena_S4_bc4__testmultiplegenomes.RAST.CDS.1796 and Lelliottia_amnigena_S4_bc4__testmultiplegenomes.RAST.CDS.1934 and Lelliottia_amnigena_S4_bc4__testmultiplegenomes.RAST.CDS.3178 and Lelliottia_amnigena_S4_bc4__testmultiplegenomes.RAST.CDS.4145 and Lelliottia_amnigena_S4_bc4__testmultiplegenomes.RAST.CDS.1921 and Lelliottia_amnigena_S4_bc4__testmultiplegenomes.RAST.CDS.1181 and (Lelliottia_amnigena_S4_bc4__testmultiplegenomes.RAST.CDS.1097 or Lelliottia_amnigena_S4_bc4__testmultiplegenomes.RAST.CDS.1096) and Lelliottia_amnigena_S4_bc4__testmultiplegenomes.RAST.CDS.1322 and Lelliottia_amnigena_S4_bc4__testmultiplegenomes.RAST.CDS.1928 and Lelliottia_amnigena_S4_bc4__testmultiplegenomes.RAST.CDS.1475 and Lelliottia_amnigena_S4_bc4__testmultiplegenomes.RAST.CDS.1949 and Lelliottia_amnigena_S4_bc4__testmultiplegenomes.RAST.CDS.1916 and Lelliottia_amnigena_S4_bc4__testmultiplegenomes.RAST.CDS.1828 and Lelliottia_amnigena_S4_bc4__testmultiplegenomes.RAST.CDS.1917 and Lelliottia_amnigena_S4_bc4__testmultiplegenomes.RAST.CDS.2572 and Lelliottia_amnigena_S4_bc4__testmultiplegenomes.RAST.CDS.2573 and Lelliottia_amnigena_S4_bc4__testmultiplegenomes.RAST.CDS.1931 and Lelliottia_amnigena_S4_bc4__testmultiplegenomes.RAST.CDS.1933 and Lelliottia_amnigena_S4_bc4__testmultiplegenomes.RAST.CDS.2808 and Lelliottia_amnigena_S4_bc4__testmultiplegenomes.RAST.CDS.1913 and Lelliottia_amnigena_S4_bc4__testmultiplegenomes.RAST.CDS.1844 and Lelliottia_amnigena_S4_bc4__testmultiplegenomes.RAST.CDS.3042 and Lelliottia_amnigena_S4_bc4__testmultiplegenomes.RAST.CDS.1932 and Lelliottia_amnigena_S4_bc4__testmultiplegenomes.RAST.CDS.1927 and Lelliottia_amnigena_S4_bc4__testmultiplegenomes.RAST.CDS.1926 and Lelliottia_amnigena_S4_bc4__testmultiplegenomes.RAST.CDS.1777 and Lelliottia_amnigena_S4_bc4__testmultiplegenomes.RAST.CDS.1935 and Lelliottia_amnigena_S4_bc4__testmultiplegenomes.RAST.CDS.1941 and Lelliottia_amnigena_S4_bc4__testmultiplegenomes.RAST.CDS.4150 and Lelliottia_amnigena_S4_bc4__testmultiplegenomes.RAST.CDS.4147 and Lelliottia_amnigena_S4_bc4__testmultiplegenomes.RAST.CDS.2389 and Lelliottia_amnigena_S4_bc4__testmultiplegenomes.RAST.CDS.4148 and Lelliottia_amnigena_S4_bc4__testmultiplegenomes.RAST.CDS.1940 and Lelliottia_amnigena_S4_bc4__testmultiplegenomes.RAST.CDS.2508 and Lelliottia_amnigena_S4_bc4__testmultiplegenomes.RAST.CDS.2509 and Lelliottia_amnigena_S4_bc4__testmultiplegenomes.RAST.CDS.1907 and Lelliottia_amnigena_S4_bc4__testmultiplegenomes.RAST.CDS.456 and Lelliottia_amnigena_S4_bc4__testmultiplegenomes.RAST.CDS.1020 and (Lelliottia_amnigena_S4_bc4__testmultiplegenomes.RAST.CDS.1918 or Lelliottia_amnigena_S4_bc4__testmultiplegenomes.RAST.CDS.3374) and (Lelliottia_amnigena_S4_bc4__testmultiplegenomes.RAST.CDS.3373 or Lelliottia_amnigena_S4_bc4__testmultiplegenomes.RAST.CDS.2254) and Lelliottia_amnigena_S4_bc4__testmultiplegenomes.RAST.CDS.1184 and Lelliottia_amnigena_S4_bc4__testmultiplegenomes.RAST.CDS.1948 and Lelliottia_amnigena_S4_bc4__testmultiplegenomes.RAST.CDS.4005 and Lelliottia_amnigena_S4_bc4__testmultiplegenomes.RAST.CDS.819 and Lelliottia_amnigena_S4_bc4__testmultiplegenomes.RAST.CDS.3813 and Lelliottia_amnigena_S4_bc4__testmultiplegenomes.RAST.CDS.3044 and Lelliottia_amnigena_S4_bc4__testmultiplegenomes.RAST.CDS.1924 and Lelliottia_amnigena_S4_bc4__testmultiplegenomes.RAST.CDS.1929 and Lelliottia_amnigena_S4_bc4__testmultiplegenomes.RAST.CDS.2810 and Lelliottia_amnigena_S4_bc4__testmultiplegenomes.RAST.CDS.1915 and Lelliottia_amnigena_S4_bc4__testmultiplegenomes.RAST.CDS.1930) or Lelliottia_amnigena_S4_bc4__testmultiplegenomes.RAST.CDS.3198 or Lelliottia_amnigena_S4_bc4__testmultiplegenomes.RAST.CDS.888 or Lelliottia_amnigena_S4_bc4__testmultiplegenomes.RAST.CDS.2611 or Lelliottia_amnigena_S4_bc4__testmultiplegenomes.RAST.CDS.2614 | -
R_rxn13783: DNA replication | → dnarep | cytosol | - | Lelliottia_amnigena_S4_bc4__testmultiplegenomes.RAST.CDS.3219 or ((Lelliottia_amnigena_S4_bc4__testmultiplegenomes.RAST.CDS.909 or Lelliottia_amnigena_S4_bc4__testmultiplegenomes.RAST.CDS.908) and Lelliottia_amnigena_S4_bc4__testmultiplegenomes.RAST.CDS.3194 and Lelliottia_amnigena_S4_bc4__testmultiplegenomes.RAST.CDS.2390 and Lelliottia_amnigena_S4_bc4__testmultiplegenomes.RAST.CDS.3389 and Lelliottia_amnigena_S4_bc4__testmultiplegenomes.RAST.CDS.2688 and Lelliottia_amnigena_S4_bc4__testmultiplegenomes.RAST.CDS.2393 and Lelliottia_amnigena_S4_bc4__testmultiplegenomes.RAST.CDS.2391 and Lelliottia_amnigena_S4_bc4__testmultiplegenomes.RAST.CDS.2255 and Lelliottia_amnigena_S4_bc4__testmultiplegenomes.RAST.CDS.4015 and Lelliottia_amnigena_S4_bc4__testmultiplegenomes.RAST.CDS.3586 and Lelliottia_amnigena_S4_bc4__testmultiplegenomes.RAST.CDS.214) or (Lelliottia_amnigena_S4_bc4__testmultiplegenomes.RAST.CDS.435 or Lelliottia_amnigena_S4_bc4__testmultiplegenomes.RAST.CDS.647) or Lelliottia_amnigena_S4_bc4__testmultiplegenomes.RAST.CDS.3067 or Lelliottia_amnigena_S4_bc4__testmultiplegenomes.RAST.CDS.2989 or Lelliottia_amnigena_S4_bc4__testmultiplegenomes.RAST.CDS.1827 or Lelliottia_amnigena_S4_bc4__testmultiplegenomes.RAST.CDS.1674 | -
R_rxn13784: RNA transcription | → rnatrans | cytosol | - | Lelliottia_amnigena_S4_bc4__testmultiplegenomes.RAST.CDS.1145 and Lelliottia_amnigena_S4_bc4__testmultiplegenomes.RAST.CDS.1914 and (Lelliottia_amnigena_S4_bc4__testmultiplegenomes.RAST.CDS.2615 or Lelliottia_amnigena_S4_bc4__testmultiplegenomes.RAST.CDS.2617 or Lelliottia_amnigena_S4_bc4__testmultiplegenomes.RAST.CDS.2616) and (Lelliottia_amnigena_S4_bc4__testmultiplegenomes.RAST.CDS.2615 or Lelliottia_amnigena_S4_bc4__testmultiplegenomes.RAST.CDS.2616 or Lelliottia_amnigena_S4_bc4__testmultiplegenomes.RAST.CDS.2617) and Lelliottia_amnigena_S4_bc4__testmultiplegenomes.RAST.CDS.1781 and Lelliottia_amnigena_S4_bc4__testmultiplegenomes.RAST.CDS.2388 and Lelliottia_amnigena_S4_bc4__testmultiplegenomes.RAST.CDS.1675 and Lelliottia_amnigena_S4_bc4__testmultiplegenomes.RAST.CDS.986 | -
R_rxn13827: enterochelin synthase | 3 L-seryl-AMP + 3 (2,3-Dihydroxybenzoyl)adenylate ⇌ 9 H+ + 6 AMP + Enterochelin | cytosol | - | Lelliottia_amnigena_S4_bc4__testmultiplegenomes.RAST.CDS.3513 | -
R_rxn16615: 4 amino 4 deoxy alpha L arabinopyranosyl ditrans octacis undecaprenyl phosphate lipid IVA 4 amino 4 deoxy beta L arabinopyranosyltransferase | 2,3,2'3'-Tetrakis(beta-hydroxymyristoyl)-D-glucosaminyl-1,6-beta-D-glucosamine 1,4'-bisphosphate + Undecaprenyl phosphate alpha-L-Ara4N ⇌ (2Z,6Z,10Z,14Z,18Z,22Z,26Z,30Z,34E,38E)-3,7,11,15,19,23,27,31,35,39,43-undecamethyltetratetraconta-2,6,10,14,18,22,26,30,34,38,42-undecaen-1-yl phosphate + Lipid IIA | cytosol | 2.4.2.43 | Lelliottia_amnigena_S4_bc4__testmultiplegenomes.RAST.CDS.73 | -
R_rxn03976: reduced riboflavin NADP plus oxidoreductase | NADP+ + Reduced riboflavin ⇌ 2 H+ + Riboflavin + NADPH | cytosol | 1.5.1.30, 1.5.1.41 | Lelliottia_amnigena_S4_bc4__testmultiplegenomes.RAST.CDS.2162 | -
R_rxn08521: reduced riboflavin NAD plus oxidoreductase | 2 H+ + Riboflavin + NADH ⇌ NAD+ + Reduced riboflavin | cytosol | 1.5.1.30, 1.5.1.41 | Lelliottia_amnigena_S4_bc4__testmultiplegenomes.RAST.CDS.2162 | -
R_rxn05759: hydrogen ferredoxin oxidoreductase | 2 H+ + 2 Reduced ferredoxin ⇌ Hydrogen + 2 Oxidized ferredoxin | cytosol | 1.12.7.2, 1.12.99.- | Lelliottia_amnigena_S4_bc4__testmultiplegenomes.RAST.CDS.3416 or Lelliottia_amnigena_S4_bc4__testmultiplegenomes.RAST.CDS.3052 or Lelliottia_amnigena_S4_bc4__testmultiplegenomes.RAST.CDS.3051 or Lelliottia_amnigena_S4_bc4__testmultiplegenomes.RAST.CDS.3775 or Lelliottia_amnigena_S4_bc4__testmultiplegenomes.RAST.CDS.3772 | -
R_rxn14159: Ferredoxin NADP plus oxidoreductase | NADPH + 2 Oxidized ferredoxin → H+ + NADP+ + 2 Reduced ferredoxin | cytosol | 1.18.1.2 | Lelliottia_amnigena_S4_bc4__testmultiplegenomes.RAST.CDS.2266 | -
R_rxn05937: Ferredoxin NADP plus oxidoreductase | H+ + NADP+ + Reduced ferredoxin → NADPH + Oxidized ferredoxin | cytosol | 1.18.1.2 | Lelliottia_amnigena_S4_bc4__testmultiplegenomes.RAST.CDS.2266 | -
R_rxn05938: pyruvate ferredoxin oxidoreductase | H+ + CO2 + Acetyl-CoA + Reduced ferredoxin → Pyruvate + CoA + Oxidized ferredoxin | cytosol | 1.2.7.1 | Lelliottia_amnigena_S4_bc4__testmultiplegenomes.RAST.CDS.143 or Lelliottia_amnigena_S4_bc4__testmultiplegenomes.RAST.CDS.144 | -
R_rxn06672: biotin carboxyl carrier protein carbon dioxide ligase ADP forming | ATP + Bicarbonate + Holocarboxylase (biotin covalent bound to Lys residue of apoC) → H+ + ADP + Phosphate + Apocarboxylase (Lys residue) | cytosol | 6.3.4.14 | (Lelliottia_amnigena_S4_bc4__testmultiplegenomes.RAST.CDS.2151 or Lelliottia_amnigena_S4_bc4__testmultiplegenomes.RAST.CDS.2152) and Lelliottia_amnigena_S4_bc4__testmultiplegenomes.RAST.CDS.1874 and Lelliottia_amnigena_S4_bc4__testmultiplegenomes.RAST.CDS.1875 | -
R_rxn06673: Acetyl CoA carbon dioxide ligase ADP forming | Acetyl-CoA + Apocarboxylase (Lys residue) → Malonyl CoA + Holocarboxylase (biotin covalent bound to Lys residue of apoC) | cytosol | 6.4.1.2 | Lelliottia_amnigena_S4_bc4__testmultiplegenomes.RAST.CDS.3195 and Lelliottia_amnigena_S4_bc4__testmultiplegenomes.RAST.CDS.979 | -